Pathway: Pentose phosphate pathway - Algoriphagus sanaruensis
KEGG pathway alm00030
Organism: Algoriphagus sanaruensis (Prokaryotes > Bacteria > Bacteroidota > Algoriphagus)
Genes are placed on KEGG's reference pathway by orthology. The organism may not use every step.
Class: Metabolism > Carbohydrate metabolism

## Pentose phosphate pathway (Pentose phosphate cycle) (module M00004, complete in this genome)
Step 1: beta-D-Glucose 6-phosphate => D-Glucono-1,5-lactone 6-phosphate. beta-D-Glucose 6-phosphate + NADP+ <=> D-Glucono-1,5-lactone 6-phosphate + NADPH + H+ (R02736, EC 1.1.1.363, 1.1.1.49). Catalysed by glucose-6-phosphate 1-dehydrogenase: AO498_11545. Alternatively: beta-D-Glucose 6-phosphate + NAD+ <=> D-Glucono-1,5-lactone 6-phosphate + NADH + H+ (R10907, EC 1.1.1.363). Catalysed by glucose-6-phosphate 1-dehydrogenase: AO498_11545.
Step 2: D-Glucono-1,5-lactone 6-phosphate => 6-Phospho-D-gluconate. D-Glucono-1,5-lactone 6-phosphate + H2O <=> 6-Phospho-D-gluconate (R02035, EC 3.1.1.31). Catalysed by 6-phosphogluconolactonase: AO498_11540; 6-phosphogluconolactonase: AO498_14320.
Step 3: 6-Phospho-D-gluconate => D-Ribulose 5-phosphate. 6-Phospho-D-gluconate + NADP+ <=> D-Ribulose 5-phosphate + CO2 + NADPH + H+ (R01528, EC 1.1.1.44). Catalysed by 6-phosphogluconate dehydrogenase: AO498_00100. Alternatively: 6-Phospho-D-gluconate + NAD+ <=> D-Ribulose 5-phosphate + CO2 + NADH + H+ (R10221, EC 1.1.1.343). Catalysed by 6-phosphogluconate dehydrogenase: AO498_00100.
Step 4: D-Ribulose 5-phosphate <=> D-Xylulose 5-phosphate (R01529, EC 5.1.3.1). Catalysed by ribulose-phosphate 3-epimerase: AO498_10480.
Step 5: From the product of step 3: D-Ribulose 5-phosphate <=> D-Ribose 5-phosphate. D-Ribose 5-phosphate <=> D-Ribulose 5-phosphate (R01056, EC 5.3.1.6). Catalysed by ribose 5-phosphate isomerase B: AO498_02175.
Step 6: D-Ribose 5-phosphate + D-Xylulose 5-phosphate <=> Sedoheptulose 7-phosphate + D-Glyceraldehyde 3-phosphate. Sedoheptulose 7-phosphate + D-Glyceraldehyde 3-phosphate <=> D-Ribose 5-phosphate + D-Xylulose 5-phosphate (R01641, EC 2.2.1.1). Catalysed by transketolase: AO498_09790, AO498_09795.
Step 7: Sedoheptulose 7-phosphate + D-Glyceraldehyde 3-phosphate <=> D-Erythrose 4-phosphate + D-Fructose 6-phosphate (R08575, EC 2.2.1.2). Catalysed by transaldolase: AO498_06705.
Step 8: D-Erythrose 4-phosphate + D-Xylulose 5-phosphate <=> D-Fructose 6-phosphate + D-Glyceraldehyde 3-phosphate. D-Fructose 6-phosphate + D-Glyceraldehyde 3-phosphate <=> D-Erythrose 4-phosphate + D-Xylulose 5-phosphate (R01067, EC 2.2.1.1). Catalysed by transketolase: AO498_09790, AO498_09795.
Step 9: D-Fructose 6-phosphate <=> alpha-D-Glucose 6-phosphate. alpha-D-Glucose 6-phosphate <=> D-Fructose 6-phosphate (R13199, EC 5.3.1.9). Catalysed by glucose-6-phosphate isomerase: pgi (AO498_14345).
Step 10: alpha-D-Glucose 6-phosphate <=> beta-D-Glucose 6-phosphate (R02739, EC 5.3.1.9). Catalysed by glucose-6-phosphate isomerase: pgi.

## Formaldehyde assimilation, ribulose monophosphate pathway (module M00345, partly present)
Step 1: D-Ribulose 5-phosphate + Formaldehyde <=> D-arabino-Hex-3-ulose 6-phosphate (R05338, EC 4.1.2.43). Catalysed by 3-hexulose-6-phosphate synthase: AO498_04580.
Step 2: D-arabino-Hex-3-ulose 6-phosphate <=> D-Fructose 6-phosphate. Reaction R05339. No gene is listed for this step.
Step 3: D-Fructose 6-phosphate => D-Fructose 1,6-bisphosphate. ATP + D-Fructose 6-phosphate <=> ADP + D-Fructose 1,6-bisphosphate (R00756, EC 2.7.1.11). Catalysed by 6-phosphofructokinase 1: AO498_12455, AO498_13130; ATP-dependent phosphofructokinase / diphosphate-dependent phosphofructokinase: AO498_00560.
Step 4: D-Fructose 1,6-bisphosphate <=> D-Glyceraldehyde 3-phosphate. D-Fructose 1,6-bisphosphate <=> Glycerone phosphate + D-Glyceraldehyde 3-phosphate (R01068, EC 4.1.2.13). Catalysed by fructose-bisphosphate aldolase, class II: AO498_12465.

## Further reactions
- 2-Dehydro-3-deoxy-6-phospho-D-gluconate <=> D-Glyceraldehyde 3-phosphate + Pyruvate (R05605, EC 4.1.2.14). Catalysed by 2-dehydro-3-deoxyphosphogluconate aldolase / (4S)-4-hydroxy-2-oxoglutarate aldolase: AO498_10340.
- D-Ribose 5-phosphate <=> 5-Phospho-alpha-D-ribose 1-diphosphate. ATP + D-Ribose 5-phosphate <=> AMP + 5-Phospho-alpha-D-ribose 1-diphosphate (R01049, EC 2.7.6.1). Catalysed by ribose-phosphate pyrophosphokinase: AO498_06550.
- 2-Dehydro-3-deoxy-D-gluconate => 2-Dehydro-3-deoxy-6-phospho-D-gluconate. ATP + 2-Dehydro-3-deoxy-D-gluconate <=> ADP + 2-Dehydro-3-deoxy-6-phospho-D-gluconate (R01541, EC 2.7.1.45). Catalysed by 2-dehydro-3-deoxygluconokinase: AO498_10335.
- D-Fructose 6-phosphate <=> D-Fructose 1,6-bisphosphate. Diphosphate + D-Fructose 6-phosphate <=> Orthophosphate + D-Fructose 1,6-bisphosphate (R00764, EC 2.7.1.90). Catalysed by ATP-dependent phosphofructokinase / diphosphate-dependent phosphofructokinase: AO498_00560.
- D-Fructose 1,6-bisphosphate => D-Fructose 6-phosphate. D-Fructose 1,6-bisphosphate + H2O <=> D-Fructose 6-phosphate + Orthophosphate (R00762, EC 3.1.3.11). Catalysed by fructose-1,6-bisphosphatase I: AO498_00915.
- alpha-D-Glucose 6-phosphate <=> beta-D-Fructose 6-phosphate (R02740, EC 5.3.1.9). Catalysed by glucose-6-phosphate isomerase: pgi.
- D-Glucono-1,5-lactone => D-Gluconic acid. D-Glucono-1,5-lactone + H2O <=> D-Gluconic acid (R01519, EC 3.1.1.17). Catalysed by gluconolactonase: AO498_15110, AO498_10905.
- D-Ribose <=> D-Ribose 5-phosphate. ATP + D-Ribose <=> ADP + D-Ribose 5-phosphate (R01051, EC 2.7.1.15). Catalysed by ribokinase: AO498_15875.
- alpha-D-Ribose 1-phosphate <=> D-Ribose 5-phosphate (R01057, EC 5.4.2.2). Catalysed by phosphoglucomutase: AO498_10755.
- 2-Deoxy-D-ribose 5-phosphate <=> D-Glyceraldehyde 3-phosphate. 2-Deoxy-D-ribose 5-phosphate <=> D-Glyceraldehyde 3-phosphate + Acetaldehyde (R01066, EC 4.1.2.4). Catalysed by deoxyribose-phosphate aldolase: AO498_02045.
- Deoxyribose <=> 2-Deoxy-D-ribose 5-phosphate. 2-Deoxy-D-ribose 5-phosphate + ADP <=> Deoxyribose + ATP (R02750, EC 2.7.1.15). Catalysed by ribokinase: AO498_15875.
- D-Glucose => D-Glucono-1,5-lactone. D-Glucose + Ubiquinone <=> D-Glucono-1,5-lactone + Ubiquinol (R06620, EC 1.1.5.2). Catalysed by quinoprotein glucose dehydrogenase: AO498_05215, AO498_10405.

## Modules complete in this genome
- Pentose phosphate pathway (Pentose phosphate cycle) (M00004)
- PRPP biosynthesis, ribose-5P => PRPP (M00005)
- Pentose phosphate pathway, oxidative phase, glucose-6P => ribulose-5P (M00006)
- Pentose phosphate pathway, non-oxidative phase, fructose-6P => ribose-5P (M00007)
- Galacturonate degradation, bacteria, galacturonate => pyruvate + glyceraldehyde-3P (M00631)
